Lipoprotein biosynthesis (diacylglyceryl transfer) in Leptospirillum ferrooxidans C2-3

Class: Protein modification. Proteins placed by automatic annotation (unreviewed entries).

Member: phosphatidylglycerol--prolipoprotein diacylglyceryl transferase (EC 2.5.1.145). Genes: lgt (LFE_1068, I0INB2)
  L-cysteinyl-[prolipoprotein] + a 1,2-diacyl-sn-glycero-3-phospho-(1'-sn-glycerol) = an S-1,2-diacyl-sn-glyceryl-L-cysteinyl-[prolipoprotein] + sn-glycerol 1-phosphate + H(+) [RHEA:56712]
